A KEGG organism pathway
Organism: Rickettsia massiliae MTU5 (Prokaryotes > Bacteria > Alphaproteobacteria > Rickettsia)
The steps and any description are KEGG's general ones. This genome's genes are matched to them by orthology.

Reactions:
  Glycine => L-Serine. 5,10-Methylenetetrahydrofolate + Glycine + H2O <=> Tetrahydrofolate + L-Serine (R00945, EC 2.1.2.1). Catalysed by glycine hydroxymethyltransferase: glyA (RMA_1172).
  Oxaloacetate => (S)-Malate. (S)-Malate + NAD+ <=> Oxaloacetate + NADH + H+ (R00342, EC 1.1.1.37). Catalysed by malate dehydrogenase: mdh (RMA_0536).
  (2R)-3-Sulfolactate => 3-Sulfopyruvate. (2R)-3-Sulfolactate + NAD+ <=> 3-Sulfopyruvate + NADH + H+ (R07136, EC 1.1.1.37). Catalysed by malate dehydrogenase: mdh.
  L-Serine => 5,10-Methylenetetrahydromethanopterin. L-Serine + 5,6,7,8-Tetrahydromethanopterin <=> 5,10-Methylenetetrahydromethanopterin + Glycine + H2O (R09099, EC 2.1.2.1). Catalysed by glycine hydroxymethyltransferase: glyA.

Name of this pathway: Methane metabolism - Rickettsia massiliae MTU5
KEGG pathway rms00680
Class: Metabolism > Energy metabolism
